Organism: Glycine max
Source: MapMan bin assignment (MapMan store resource 533)

Genes assigned to this bin (2):
- LOC100818056 (vacuolar sorting protein 18)
- LOC100793073 (vacuolar sorting protein 18)

MapMan bin: Vesicle trafficking > multi-pathway trafficking regulation > vesicle tethering > HOPS/CORVET tethering complexes > component VPS18
Identifier: 22.5.2.9.3
Parent bin: Vesicle trafficking > multi-pathway trafficking regulation > vesicle tethering > HOPS/CORVET tethering complexes
